Sphingolipid metabolism - Gloeophyllum trabeum
KEGG pathway gtr00600
Organism: Gloeophyllum trabeum (Eukaryotes > Fungi > Basidiomycetes > Agaricomycetes)
Projected from a reference pathway through KEGG orthologs, so not all of it need apply to this organism.
Class: Metabolism > Lipid metabolism

Sphingosine biosynthesis (module M00099, complete in this genome)
1. Palmitoyl-CoA => 3-Dehydrosphinganine. Palmitoyl-CoA + L-Serine <=> 3-Dehydrosphinganine + CoA + CO2 (R01281, EC 2.3.1.50). Catalysed by serine palmitoyltransferase: GLOTRDRAFT_48390, GLOTRDRAFT_66470.
2. 3-Dehydrosphinganine => Sphinganine. Sphinganine + NADP+ <=> 3-Dehydrosphinganine + NADPH + H+ (R02978, EC 1.1.1.102). Catalysed by 3-dehydrosphinganine reductase: GLOTRDRAFT_115925, GLOTRDRAFT_138467, GLOTRDRAFT_33496.
3. Sphinganine => Dihydroceramide. Acyl-CoA + Sphinganine <=> CoA + Dihydroceramide (R06517, EC 2.3.1.297). Catalysed by very-long-chain ceramide synthase: GLOTRDRAFT_125743, GLOTRDRAFT_70062.
4. Dihydroceramide => N-Acylsphingosine. Dihydroceramide + 2 Ferrocytochrome b5 + Oxygen + 2 H+ <=> N-Acylsphingosine + 2 Ferricytochrome b5 + 2 H2O (R06519, EC 1.14.19.17). Catalysed by sphingolipid 4-desaturase/C4-monooxygenase: GLOTRDRAFT_130935.
5. N-Acylsphingosine => Sphingosine. N-Acylsphingosine + H2O <=> Fatty acid + Sphingosine (R01494, EC 3.5.1.23). Catalysed by neutral ceramidase: GLOTRDRAFT_42042.

Sphingosine degradation (module M00100, complete in this genome)
1. Sphingosine => Sphingosine 1-phosphate. Sphingosine + ATP <=> Sphingosine 1-phosphate + ADP (R01926, EC 2.7.1.91). Catalysed by sphingosine kinase: GLOTRDRAFT_137011.
2. Sphingosine 1-phosphate => Ethanolamine phosphate. Sphingosine 1-phosphate <=> Ethanolamine phosphate + Hexadecenal (R06516, EC 4.1.2.27). Catalysed by sphinganine-1-phosphate aldolase: GLOTRDRAFT_58245.

Further reactions
  N-Acylsphingosine => Glucosylceramide. UDP-glucose + N-Acylsphingosine <=> UDP + Glucosylceramide (R01497, EC 2.4.1.80). Catalysed by ceramide glucosyltransferase: GLOTRDRAFT_108983.
  Dihydroceramide => Sphinganine. Dihydroceramide + H2O <=> Fatty acid + Sphinganine (R06518, EC 3.5.1.23). Catalysed by neutral ceramidase: GLOTRDRAFT_42042.
  Sphinganine => Sphinganine 1-phosphate. ATP + Sphinganine <=> ADP + Sphinganine 1-phosphate (R02976, EC 2.7.1.91). Catalysed by sphingosine kinase: GLOTRDRAFT_137011.
  Sphinganine 1-phosphate => Ethanolamine phosphate. Sphinganine 1-phosphate <=> Ethanolamine phosphate + Hexadecanal (R02464, EC 4.1.2.27). Catalysed by sphinganine-1-phosphate aldolase: GLOTRDRAFT_58245.
  Sphinganine 1-phosphate => Sphinganine. Sphinganine 1-phosphate + H2O <=> Sphinganine + Orthophosphate (R06520, EC 3.1.3.4, 3.1.3.-). Catalysed by dihydrosphingosine 1-phosphate phosphatase: GLOTRDRAFT_63378.
  Sphinganine => Phytosphingosine. Sphinganine + 2 Ferrocytochrome b5 + Oxygen + 2 H+ <=> Phytosphingosine + 2 Ferricytochrome b5 + H2O (R06525, EC 1.14.18.5). Catalysed by sphinganine C4-monooxygenase: GLOTRDRAFT_39950.
  Phytosphingosine => Phytoceramide. C26-CoA + Phytosphingosine <=> CoA + Phytoceramide (R06527, EC 2.3.1.297). Catalysed by very-long-chain ceramide synthase: GLOTRDRAFT_125743, GLOTRDRAFT_70062.
  Phytoceramide => Phytosphingosine. Phytoceramide + H2O <=> Fatty acid + Phytosphingosine (R06528, EC 3.5.1.23). Catalysed by neutral ceramidase: GLOTRDRAFT_42042.
  Dihydroceramide => Phytoceramide. Dihydroceramide + 2 Ferrocytochrome b5 + Oxygen + 2 H+ <=> Phytoceramide + 2 Ferricytochrome b5 + H2O (R06526, EC 1.14.18.5). Catalysed by sphinganine C4-monooxygenase: GLOTRDRAFT_39950.
  Sphingomyelin => N-Acylsphingosine. Sphingomyelin + H2O <=> N-Acylsphingosine + Choline phosphate (R02541, EC 3.1.4.12). Catalysed by sphingomyelin phosphodiesterase: GLOTRDRAFT_65149; sphingomyelin phosphodiesterase 2: GLOTRDRAFT_134963.
  Digalactosylceramide => Galactosylceramide. Digalactosylceramide + H2O <=> Galactosylceramide + D-Galactose (R04019, EC 3.2.1.22). Catalysed by alpha-galactosidase: GLOTRDRAFT_117566, GLOTRDRAFT_127284, GLOTRDRAFT_81761.
  Gangliotriaosylceramide-II3 sulfate => Lactosylceramide sulfate. Gangliotriaosylceramide-II3 sulfate + H2O <=> Lactosylceramide sulfate + N-Acetyl-D-galactosamine (R12963, EC 3.2.1.52). Catalysed by hexosaminidase: GLOTRDRAFT_116582, GLOTRDRAFT_62158, GLOTRDRAFT_77583, GLOTRDRAFT_91195.
  Globoside => alpha-D-Galactosyl-(1->4)-beta-D-galactosyl-(1->4)-beta-D-glucosyl-(1<->1)-ceramide. alpha-D-Galactosyl-(1->4)-beta-D-galactosyl-(1->4)-beta-D-glucosyl-(1<->1)-ceramide + N-Acetyl-D-galactosamine <=> Globoside + H2O (R04184, EC 3.2.1.52). Catalysed by hexosaminidase: GLOTRDRAFT_116582, GLOTRDRAFT_62158, GLOTRDRAFT_77583, GLOTRDRAFT_91195.
  alpha-D-Galactosyl-(1->4)-beta-D-galactosyl-(1->4)-beta-D-glucosyl-(1<->1)-ceramide => Lactosylceramide. alpha-D-Galactosyl-(1->4)-beta-D-galactosyl-(1->4)-beta-D-glucosyl-(1<->1)-ceramide + H2O <=> D-Galactose + Lactosylceramide (R03618, EC 3.2.1.22). Catalysed by alpha-galactosidase: GLOTRDRAFT_117566, GLOTRDRAFT_127284, GLOTRDRAFT_81761.
  N-Acetyl-D-galactosaminyl-(N-acetylneuraminyl)-D-galactosyl-D-glucosylceramide => GM3. N-Acetyl-D-galactosaminyl-(N-acetylneuraminyl)-D-galactosyl-D-glucosylceramide + H2O <=> GM3 + N-Acetyl-D-galactosamine (R04586, EC 3.2.1.52). Catalysed by hexosaminidase: GLOTRDRAFT_116582, GLOTRDRAFT_62158, GLOTRDRAFT_77583, GLOTRDRAFT_91195.
  GA2 => Lactosylceramide. GA2 + H2O <=> Lactosylceramide + N-Acetyl-D-galactosamine (R03492, EC 3.2.1.52). Catalysed by hexosaminidase: GLOTRDRAFT_116582, GLOTRDRAFT_62158, GLOTRDRAFT_77583, GLOTRDRAFT_91195.

Modules complete in this genome
  Sphingosine biosynthesis (M00099)
  Sphingosine degradation (M00100)
  Ceramide biosynthesis (M00094)
